# Nitrogen metabolism - Sporomusa rhizae
KEGG pathway srha00910
Organism: Sporomusa rhizae (Prokaryotes > Bacteria > other Bacillota > Sporomusa)
Projected from a reference pathway through KEGG orthologs, so not all of it need apply to this organism.
Only part of this genome's gene assignments is listed here.
Class: Metabolism > Energy metabolism

The biological process of the nitrogen cycle is a complex interplay among different microorganisms catalyzing different reactions, where nitrogen is found in various oxidation states ranging from +5 in nitrate to -3 in ammonia. The core nitrogen cycle involves four reduction pathways and two oxidation pathways. Nitrogen fixation is the process of reducing atmospheric molecular nitrogen to ammonia, a biologically useful reduced form incorporated into amino acids and other vital compounds. The ability of fixing atmospheric nitrogen by the nitrogenase enzyme complex is present in restricted prokaryotes (diazotrophs). The other reduction pathways are assimilatory nitrate reduction and dissimilatory nitrate reduction both for conversion to ammonia, and denitrification. Denitrification is a respiration in which nitrate or nitrite is reduced as a terminal electron acceptor under low oxygen or anoxic conditions, producing gaseous nitrogen compounds (N2, NO and N2O) to the atmosphere. The two oxidation pathways are nitrification and anaerobic ammonium oxidation (anammox). Nitrification is the oxidation of ammonia (NH3) with oxygen into nitrite followed by the oxidation of nitrite into nitrate. The first step is performed by ammonia-oxidizing microorganisms (e.g., Nitrosomonas and Nitrosococcus) and the second step by nitrite-oxidizing microorganisms (e.g., Nitrobacter). Anammox is a biochemical process of oxidizing ammonium (NH4+) into dinitrogen gas (N2) using nitrite as an electron acceptor. It occurs in the anammoxosome, a membrane bound compartment inside the cytoplasm, of anammox bacteria (e.g., Planctomycetes).

## Reactions
  Nitrate <=> Nitrite. Nitrite + Acceptor + H2O <=> Nitrate + Reduced acceptor (R00798, EC 1.7.99.-). Catalysed by nitrate reductase (cytochrome): napA (SRRS_08470).
  Nitrate => Nitrite. 2 Ferrocytochrome + Nitrate <=> 2 Ferricytochrome + Nitrite + H2O (R03071, EC 1.9.6.1). Catalysed by nitrate reductase (cytochrome): napA.
